Organism: Sarcina JB2, genome GCF_015708635.1 (Clostridia); 19 of 26 orthologous groups of one pathway present.

- AlaS, Alanyl-tRNA synthetase (COG0013; EC 6.1.1.7): HH195_RS07185 (WP_196370466.1, 879 aa), HH195_RS07720 (WP_196370610.1, 399 aa)
- AsnS, Aspartyl/asparaginyl-tRNA synthetase (COG0017; EC 6.1.1.22): HH195_RS10195 (WP_196370999.1, 465 aa)
- ArgS, Arginyl-tRNA synthetase (COG0018; EC 6.1.1.19): HH195_RS06610 (WP_196370352.1, 563 aa)
- AspS, Aspartyl-tRNA synthetase (COG0173; EC 6.1.1.12): HH195_RS07925 (WP_196370670.1, 599 aa)
- CysS, Cysteinyl-tRNA synthetase (COG0215; EC 6.1.1.16): HH195_RS09865 (WP_055260209.1, 467 aa)
- GRS1, Glycyl-tRNA synthetase (COG0423; EC 6.1.1.14): HH195_RS10015 (WP_196370985.1, 463 aa)
- HisS, Histidyl-tRNA synthetase (COG0124; EC 6.1.1.21): HH195_RS07930 (WP_055259231.1, 415 aa)
- IleS, Isoleucyl-tRNA synthetase (COG0060; EC 6.1.1.5): HH195_RS10320 (WP_196371014.1, 1036 aa)
- LeuS, Leucyl-tRNA synthetase (COG0495; EC 6.1.1.4): HH195_RS02325 (WP_196371435.1, 816 aa)
- LysU, Lysyl-tRNA synthetase (class II) (COG1190; EC 6.1.1.6): HH195_RS10020 (WP_055258667.1, 502 aa)
- MetG, Methionyl-tRNA synthetase (COG0143; EC 6.1.1.10): HH195_RS10265 (WP_196371010.1, 514 aa), HH195_RS10270 (WP_055258753.1, 645 aa)
- PheS, Phenylalanyl-tRNA synthetase alpha subunit (COG0016; EC 6.1.1.20): HH195_RS07735 (WP_196370613.1, 339 aa)
- PheT, Phenylalanyl-tRNA synthetase beta subunit (COG0072; EC 6.1.1.20): HH195_RS07730 (WP_196370612.1, 792 aa)
- ProS, Prolyl-tRNA synthetase (COG0442; EC 6.1.1.15): HH195_RS09870 (WP_196370975.1, 572 aa)
- SerS, Seryl-tRNA synthetase (COG0172; EC 6.1.1.11): HH195_RS00080 (WP_196371150.1, 425 aa)
- TrpS, Tryptophanyl-tRNA synthetase (COG0180; EC 6.1.1.2): HH195_RS02135 (WP_058992815.1, 332 aa)
- TyrS, Tyrosyl-tRNA synthetase (COG0162; EC 6.1.1.1): HH195_RS02170 (WP_112365118.1, 406 aa)
- ThrS, Threonyl-tRNA synthetase (COG0441; EC 6.1.1.3): HH195_RS09420 (WP_196370940.1, 643 aa)
- ValS, Valyl-tRNA synthetase (COG0525; EC 6.1.1.9): HH195_RS07865 (WP_196370656.1, 880 aa)
Not found in this genome: GatA (COG0154), GatB (COG0064), GatC (COG0721), GlyS (COG0751), GlyQ (COG0752), LysS (COG1384), SepRS (COG2024)

Pathway or system: Aminoacyl-tRNA synthetases.
